Lus10013186.g targets (part 4 of 4)
Linum usitatissimum, PlantRegMap

Method: promoter scan with the factor's binding motif, no further support

Genes with the motif in their promoter, continued:
Lus10032536.g, Lus10032540.g, Lus10032549.g, Lus10032558.g, Lus10032562.g, Lus10032572.g, Lus10032592.g, Lus10032594.g, Lus10032603.g, Lus10032604.g, Lus10032607.g, Lus10032611.g, Lus10032617.g, Lus10032623.g, Lus10032635.g, Lus10032640.g, Lus10032675.g, Lus10032682.g, Lus10032728.g, Lus10032730.g, Lus10032741.g, Lus10032753.g, Lus10032756.g, Lus10032758.g, Lus10032764.g,
Lus10032765.g, Lus10032773.g, Lus10032779.g, Lus10032780.g, Lus10032791.g, Lus10032796.g, Lus10032798.g, Lus10032800.g, Lus10032815.g, Lus10032819.g, Lus10032863.g, Lus10032865.g, Lus10032871.g, Lus10032880.g, Lus10032904.g, Lus10032918.g, Lus10032921.g, Lus10032922.g, Lus10032925.g, Lus10032930.g, Lus10032931.g, Lus10032934.g, Lus10032939.g, Lus10032947.g, Lus10032951.g,
Lus10032955.g, Lus10032972.g, Lus10032978.g, Lus10033016.g, Lus10033020.g, Lus10033056.g, Lus10033057.g, Lus10033060.g, Lus10033061.g, Lus10033068.g, Lus10033077.g, Lus10033079.g, Lus10033082.g, Lus10033083.g, Lus10033108.g, Lus10033117.g, Lus10033128.g, Lus10033130.g, Lus10033136.g, Lus10033142.g, Lus10033160.g, Lus10033177.g, Lus10033184.g, Lus10033185.g, Lus10033205.g,
Lus10033209.g, Lus10033214.g, Lus10033215.g, Lus10033228.g, Lus10033242.g, Lus10033245.g, Lus10033266.g, Lus10033287.g, Lus10033293.g, Lus10033302.g, Lus10033308.g, Lus10033313.g, Lus10033316.g, Lus10033323.g, Lus10033324.g, Lus10033325.g, Lus10033352.g, Lus10033365.g, Lus10033366.g, Lus10033370.g, Lus10033375.g, Lus10033386.g, Lus10033397.g, Lus10033420.g, Lus10033422.g,
Lus10033423.g, Lus10033428.g, Lus10033433.g, Lus10033436.g, Lus10033445.g, Lus10033446.g, Lus10033448.g, Lus10033468.g, Lus10033470.g, Lus10033472.g, Lus10033474.g, Lus10033478.g, Lus10033484.g, Lus10033489.g, Lus10033493.g, Lus10033500.g, Lus10033502.g, Lus10033504.g, Lus10033513.g, Lus10033518.g, Lus10033522.g, Lus10033528.g, Lus10033531.g, Lus10033535.g, Lus10033557.g,
Lus10033563.g, Lus10033573.g, Lus10033575.g, Lus10033576.g, Lus10033579.g, Lus10033582.g, Lus10033583.g, Lus10033584.g, Lus10033592.g, Lus10033593.g, Lus10033594.g, Lus10033599.g, Lus10033610.g, Lus10033620.g, Lus10033622.g, Lus10033630.g, Lus10033645.g, Lus10033647.g, Lus10033652.g, Lus10033659.g, Lus10033664.g, Lus10033665.g, Lus10033666.g, Lus10033680.g, Lus10033683.g,
Lus10033689.g, Lus10033691.g, Lus10033693.g, Lus10033698.g, Lus10033715.g, Lus10033724.g, Lus10033732.g, Lus10033734.g, Lus10033742.g, Lus10033743.g, Lus10033748.g, Lus10033749.g, Lus10033750.g, Lus10033753.g, Lus10033754.g, Lus10033756.g, Lus10033758.g, Lus10033763.g, Lus10033798.g, Lus10033800.g, Lus10033814.g, Lus10033826.g, Lus10033828.g, Lus10033836.g, Lus10033846.g,
Lus10033850.g, Lus10033851.g, Lus10033859.g, Lus10033860.g, Lus10033862.g, Lus10033869.g, Lus10033885.g, Lus10033886.g, Lus10033893.g, Lus10033911.g, Lus10033923.g, Lus10033935.g, Lus10033947.g, Lus10033948.g, Lus10033949.g, Lus10033955.g, Lus10033962.g, Lus10033963.g, Lus10033965.g, Lus10033966.g, Lus10033977.g, Lus10033984.g, Lus10033996.g, Lus10034001.g, Lus10034006.g,
Lus10034010.g, Lus10034012.g, Lus10034018.g, Lus10034019.g, Lus10034022.g, Lus10034037.g, Lus10034045.g, Lus10034052.g, Lus10034067.g, Lus10034076.g, Lus10034083.g, Lus10034095.g, Lus10034096.g, Lus10034098.g, Lus10034110.g, Lus10034113.g, Lus10034114.g, Lus10034116.g, Lus10034127.g, Lus10034132.g, Lus10034138.g, Lus10034142.g, Lus10034143.g, Lus10034147.g, Lus10034148.g,
Lus10034149.g, Lus10034154.g, Lus10034156.g, Lus10034162.g, Lus10034169.g, Lus10034170.g, Lus10034174.g, Lus10034175.g, Lus10034176.g, Lus10034177.g, Lus10034178.g, Lus10034179.g, Lus10034180.g, Lus10034183.g, Lus10034188.g, Lus10034196.g, Lus10034199.g, Lus10034201.g, Lus10034216.g, Lus10034217.g, Lus10034228.g, Lus10034235.g, Lus10034243.g, Lus10034246.g, Lus10034252.g,
Lus10034253.g, Lus10034254.g, Lus10034255.g, Lus10034257.g, Lus10034265.g, Lus10034269.g, Lus10034270.g, Lus10034271.g, Lus10034276.g, Lus10034290.g, Lus10034291.g, Lus10034300.g, Lus10034309.g, Lus10034312.g, Lus10034313.g, Lus10034316.g, Lus10034320.g, Lus10034325.g, Lus10034332.g, Lus10034334.g, Lus10034345.g, Lus10034347.g, Lus10034352.g, Lus10034363.g, Lus10034374.g,
Lus10034400.g, Lus10034405.g, Lus10034417.g, Lus10034419.g, Lus10034429.g, Lus10034430.g, Lus10034432.g, Lus10034441.g, Lus10034442.g, Lus10034443.g, Lus10034445.g, Lus10034449.g, Lus10034469.g, Lus10034480.g, Lus10034482.g, Lus10034485.g, Lus10034488.g, Lus10034489.g, Lus10034492.g, Lus10034494.g, Lus10034503.g, Lus10034514.g, Lus10034517.g, Lus10034531.g, Lus10034537.g,
Lus10034551.g, Lus10034554.g, Lus10034564.g, Lus10034578.g, Lus10034590.g, Lus10034599.g, Lus10034606.g, Lus10034628.g, Lus10034633.g, Lus10034637.g, Lus10034642.g, Lus10034643.g, Lus10034655.g, Lus10034656.g, Lus10034658.g, Lus10034668.g, Lus10034682.g, Lus10034688.g, Lus10034694.g, Lus10034695.g, Lus10034700.g, Lus10034719.g, Lus10034720.g, Lus10034721.g, Lus10034726.g,
Lus10034732.g, Lus10034747.g, Lus10034748.g, Lus10034754.g, Lus10034755.g, Lus10034756.g, Lus10034763.g, Lus10034768.g, Lus10034784.g, Lus10034786.g, Lus10034788.g, Lus10034807.g, Lus10034813.g, Lus10034822.g, Lus10034830.g, Lus10034834.g, Lus10034840.g, Lus10034844.g, Lus10034847.g, Lus10034852.g, Lus10034862.g, Lus10034881.g, Lus10034886.g, Lus10034889.g, Lus10034892.g,
Lus10034894.g, Lus10034895.g, Lus10034908.g, Lus10034935.g, Lus10034944.g, Lus10034953.g, Lus10034955.g, Lus10034966.g, Lus10034967.g, Lus10034988.g, Lus10034995.g, Lus10035011.g, Lus10035015.g, Lus10035054.g, Lus10035060.g, Lus10035076.g, Lus10035077.g, Lus10035088.g, Lus10035090.g, Lus10035093.g, Lus10035104.g, Lus10035108.g, Lus10035109.g, Lus10035112.g, Lus10035116.g,
Lus10035118.g, Lus10035129.g, Lus10035130.g, Lus10035143.g, Lus10035144.g, Lus10035148.g, Lus10035152.g, Lus10035154.g, Lus10035165.g, Lus10035173.g, Lus10035183.g, Lus10035204.g, Lus10035205.g, Lus10035207.g, Lus10035216.g, Lus10035224.g, Lus10035240.g, Lus10035247.g, Lus10035248.g, Lus10035256.g, Lus10035265.g, Lus10035273.g, Lus10035281.g, Lus10035284.g, Lus10035288.g,
Lus10035298.g, Lus10035301.g, Lus10035310.g, Lus10035313.g, Lus10035315.g, Lus10035325.g, Lus10035332.g, Lus10035333.g, Lus10035335.g, Lus10035338.g, Lus10035347.g, Lus10035350.g, Lus10035353.g, Lus10035373.g, Lus10035387.g, Lus10035389.g, Lus10035392.g, Lus10035393.g, Lus10035394.g, Lus10035405.g, Lus10035407.g, Lus10035409.g, Lus10035411.g, Lus10035425.g, Lus10035451.g,
Lus10035452.g, Lus10035453.g, Lus10035458.g, Lus10035459.g, Lus10035460.g, Lus10035466.g, Lus10035469.g, Lus10035470.g, Lus10035472.g, Lus10035479.g, Lus10035491.g, Lus10035502.g, Lus10035504.g, Lus10035507.g, Lus10035508.g, Lus10035512.g, Lus10035513.g, Lus10035521.g, Lus10035538.g, Lus10035545.g, Lus10035551.g, Lus10035568.g, Lus10035584.g, Lus10035586.g, Lus10035588.g,
Lus10035595.g, Lus10035602.g, Lus10035603.g, Lus10035606.g, Lus10035629.g, Lus10035633.g, Lus10035642.g, Lus10035653.g, Lus10035655.g, Lus10035659.g, Lus10035660.g, Lus10035665.g, Lus10035680.g, Lus10035685.g, Lus10035693.g, Lus10035694.g, Lus10035695.g, Lus10035698.g, Lus10035706.g, Lus10035708.g, Lus10035713.g, Lus10035752.g, Lus10035758.g, Lus10035764.g, Lus10035766.g,
Lus10035791.g, Lus10035802.g, Lus10035811.g, Lus10035815.g, Lus10035820.g, Lus10035825.g, Lus10035829.g, Lus10035853.g, Lus10035865.g, Lus10035876.g, Lus10035886.g, Lus10035889.g, Lus10035897.g, Lus10035899.g, Lus10035916.g, Lus10035917.g, Lus10035929.g, Lus10035930.g, Lus10035960.g, Lus10035967.g, Lus10035968.g, Lus10035969.g, Lus10035976.g, Lus10035980.g, Lus10035995.g,
Lus10036007.g, Lus10036032.g, Lus10036034.g, Lus10036035.g, Lus10036036.g, Lus10036039.g, Lus10036044.g, Lus10036051.g, Lus10036054.g, Lus10036063.g, Lus10036085.g, Lus10036086.g, Lus10036089.g, Lus10036105.g, Lus10036109.g, Lus10036113.g, Lus10036114.g, Lus10036116.g, Lus10036120.g, Lus10036128.g, Lus10036132.g, Lus10036135.g, Lus10036143.g, Lus10036145.g, Lus10036180.g,
Lus10036183.g, Lus10036207.g, Lus10036211.g, Lus10036216.g, Lus10036226.g, Lus10036232.g, Lus10036233.g, Lus10036251.g, Lus10036253.g, Lus10036273.g, Lus10036275.g, Lus10036286.g, Lus10036297.g, Lus10036301.g, Lus10036314.g, Lus10036319.g, Lus10036326.g, Lus10036329.g, Lus10036339.g, Lus10036340.g, Lus10036348.g, Lus10036349.g, Lus10036353.g, Lus10036357.g, Lus10036362.g,
Lus10036367.g, Lus10036368.g, Lus10036380.g, Lus10036382.g, Lus10036383.g, Lus10036387.g, Lus10036390.g, Lus10036393.g, Lus10036399.g, Lus10036401.g, Lus10036404.g, Lus10036406.g, Lus10036453.g, Lus10036457.g, Lus10036458.g, Lus10036459.g, Lus10036465.g, Lus10036469.g, Lus10036476.g, Lus10036490.g, Lus10036498.g, Lus10036501.g, Lus10036502.g, Lus10036515.g, Lus10036519.g,
Lus10036523.g, Lus10036534.g, Lus10036536.g, Lus10036538.g, Lus10036540.g, Lus10036541.g, Lus10036544.g, Lus10036545.g, Lus10036549.g, Lus10036552.g, Lus10036553.g, Lus10036557.g, Lus10036563.g, Lus10036572.g, Lus10036578.g, Lus10036586.g, Lus10036596.g, Lus10036607.g, Lus10036611.g, Lus10036612.g, Lus10036629.g, Lus10036643.g, Lus10036647.g, Lus10036655.g, Lus10036666.g,
Lus10036667.g, Lus10036675.g, Lus10036677.g, Lus10036678.g, Lus10036681.g, Lus10036682.g, Lus10036683.g, Lus10036684.g, Lus10036686.g, Lus10036690.g, Lus10036691.g, Lus10036694.g, Lus10036699.g, Lus10036704.g, Lus10036707.g, Lus10036726.g, Lus10036727.g, Lus10036729.g, Lus10036734.g, Lus10036743.g, Lus10036745.g, Lus10036754.g, Lus10036766.g, Lus10036767.g, Lus10036776.g,
Lus10036788.g, Lus10036790.g, Lus10036792.g, Lus10036797.g, Lus10036800.g, Lus10036815.g, Lus10036826.g, Lus10036831.g, Lus10036837.g, Lus10036839.g, Lus10036840.g, Lus10036848.g, Lus10036851.g, Lus10036852.g, Lus10036857.g, Lus10036858.g, Lus10036874.g, Lus10036877.g, Lus10036879.g, Lus10036881.g, Lus10036882.g, Lus10036916.g, Lus10036920.g, Lus10036938.g, Lus10036948.g,
Lus10036949.g, Lus10036952.g, Lus10036967.g, Lus10036968.g, Lus10036974.g, Lus10036980.g, Lus10036992.g, Lus10036994.g, Lus10036995.g, Lus10036996.g, Lus10037007.g, Lus10037009.g, Lus10037011.g, Lus10037014.g, Lus10037015.g, Lus10037020.g, Lus10037023.g, Lus10037024.g, Lus10037027.g, Lus10037056.g, Lus10037064.g, Lus10037067.g, Lus10037069.g, Lus10037084.g, Lus10037094.g,
Lus10037107.g, Lus10037115.g, Lus10037116.g, Lus10037124.g, Lus10037129.g, Lus10037131.g, Lus10037134.g, Lus10037138.g, Lus10037141.g, Lus10037145.g, Lus10037153.g, Lus10037163.g, Lus10037164.g, Lus10037170.g, Lus10037172.g, Lus10037175.g, Lus10037182.g, Lus10037197.g, Lus10037201.g, Lus10037218.g, Lus10037224.g, Lus10037230.g, Lus10037231.g, Lus10037232.g, Lus10037239.g,
Lus10037247.g, Lus10037255.g, Lus10037267.g, Lus10037273.g, Lus10037284.g, Lus10037289.g, Lus10037290.g, Lus10037295.g, Lus10037299.g, Lus10037334.g, Lus10037338.g, Lus10037339.g, Lus10037354.g, Lus10037366.g, Lus10037399.g, Lus10037400.g, Lus10037401.g, Lus10037403.g, Lus10037404.g, Lus10037411.g, Lus10037418.g, Lus10037419.g, Lus10037421.g, Lus10037424.g, Lus10037428.g,
Lus10037435.g, Lus10037438.g, Lus10037444.g, Lus10037448.g, Lus10037449.g, Lus10037450.g, Lus10037451.g, Lus10037452.g, Lus10037454.g, Lus10037458.g, Lus10037459.g, Lus10037460.g, Lus10037468.g, Lus10037470.g, Lus10037473.g, Lus10037476.g, Lus10037478.g, Lus10037479.g, Lus10037489.g, Lus10037490.g, Lus10037491.g, Lus10037492.g, Lus10037501.g, Lus10037528.g, Lus10037534.g,
Lus10037555.g, Lus10037556.g, Lus10037558.g, Lus10037560.g, Lus10037561.g, Lus10037567.g, Lus10037572.g, Lus10037574.g, Lus10037589.g, Lus10037591.g, Lus10037596.g, Lus10037601.g, Lus10037602.g, Lus10037611.g, Lus10037622.g, Lus10037623.g, Lus10037630.g, Lus10037635.g, Lus10037636.g, Lus10037638.g, Lus10037643.g, Lus10037649.g, Lus10037651.g, Lus10037657.g, Lus10037663.g,
Lus10037664.g, Lus10037677.g, Lus10037683.g, Lus10037687.g, Lus10037688.g, Lus10037690.g, Lus10037694.g, Lus10037698.g, Lus10037700.g, Lus10037705.g, Lus10037716.g, Lus10037717.g, Lus10037727.g, Lus10037741.g, Lus10037750.g, Lus10037754.g, Lus10037764.g, Lus10037765.g, Lus10037767.g, Lus10037771.g, Lus10037776.g, Lus10037778.g, Lus10037781.g, Lus10037789.g, Lus10037804.g,
Lus10037806.g, Lus10037807.g, Lus10037811.g, Lus10037818.g, Lus10037820.g, Lus10037838.g, Lus10037848.g, Lus10037849.g, Lus10037855.g, Lus10037863.g, Lus10037883.g, Lus10037893.g, Lus10037896.g, Lus10037899.g, Lus10037900.g, Lus10037907.g, Lus10037917.g, Lus10037919.g, Lus10037920.g, Lus10037932.g, Lus10037942.g, Lus10037947.g, Lus10037991.g, Lus10037994.g, Lus10038003.g,
Lus10038005.g, Lus10038008.g, Lus10038010.g, Lus10038012.g, Lus10038014.g, Lus10038026.g, Lus10038030.g, Lus10038038.g, Lus10038042.g, Lus10038045.g, Lus10038046.g, Lus10038060.g, Lus10038061.g, Lus10038066.g, Lus10038073.g, Lus10038074.g, Lus10038075.g, Lus10038076.g, Lus10038083.g, Lus10038100.g, Lus10038108.g, Lus10038118.g, Lus10038136.g, Lus10038151.g, Lus10038157.g,
Lus10038175.g, Lus10038176.g, Lus10038182.g, Lus10038184.g, Lus10038185.g, Lus10038200.g, Lus10038205.g, Lus10038214.g, Lus10038215.g, Lus10038217.g, Lus10038225.g, Lus10038229.g, Lus10038255.g, Lus10038256.g, Lus10038260.g, Lus10038282.g, Lus10038286.g, Lus10038299.g, Lus10038303.g, Lus10038304.g, Lus10038313.g, Lus10038315.g, Lus10038320.g, Lus10038338.g, Lus10038350.g,
Lus10038352.g, Lus10038355.g, Lus10038364.g, Lus10038365.g, Lus10038372.g, Lus10038387.g, Lus10038392.g, Lus10038399.g, Lus10038402.g, Lus10038403.g, Lus10038406.g, Lus10038407.g, Lus10038411.g, Lus10038412.g, Lus10038413.g, Lus10038414.g, Lus10038415.g, Lus10038420.g, Lus10038424.g, Lus10038426.g, Lus10038431.g, Lus10038432.g, Lus10038435.g, Lus10038440.g, Lus10038445.g,
Lus10038455.g, Lus10038461.g, Lus10038470.g, Lus10038473.g, Lus10038477.g, Lus10038488.g, Lus10038494.g, Lus10038496.g, Lus10038497.g, Lus10038498.g, Lus10038500.g, Lus10038503.g, Lus10038504.g, Lus10038505.g, Lus10038511.g, Lus10038512.g, Lus10038514.g, Lus10038519.g, Lus10038524.g, Lus10038526.g, Lus10038560.g, Lus10038612.g, Lus10038634.g, Lus10038643.g, Lus10038645.g,
Lus10038646.g, Lus10038654.g, Lus10038665.g, Lus10038679.g, Lus10038680.g, Lus10038681.g, Lus10038684.g, Lus10038687.g, Lus10038691.g, Lus10038693.g, Lus10038696.g, Lus10038727.g, Lus10038729.g, Lus10038736.g, Lus10038738.g, Lus10038739.g, Lus10038746.g, Lus10038747.g, Lus10038750.g, Lus10038752.g, Lus10038765.g, Lus10038771.g, Lus10038779.g, Lus10038783.g, Lus10038794.g,
Lus10038797.g, Lus10038798.g, Lus10038804.g, Lus10038805.g, Lus10038812.g, Lus10038817.g, Lus10038818.g, Lus10038823.g, Lus10038825.g, Lus10038830.g, Lus10038841.g, Lus10038844.g, Lus10038847.g, Lus10038850.g, Lus10038861.g, Lus10038879.g, Lus10038882.g, Lus10038884.g, Lus10038888.g, Lus10038890.g, Lus10038893.g, Lus10038897.g, Lus10038898.g, Lus10038908.g, Lus10038911.g,
Lus10038912.g, Lus10038914.g, Lus10038915.g, Lus10038923.g, Lus10038924.g, Lus10038930.g, Lus10038940.g, Lus10038942.g, Lus10038945.g, Lus10038951.g, Lus10038953.g, Lus10038957.g, Lus10038963.g, Lus10038964.g, Lus10038965.g, Lus10038969.g, Lus10038975.g, Lus10038994.g, Lus10038996.g, Lus10038997.g, Lus10039005.g, Lus10039018.g, Lus10039019.g, Lus10039021.g, Lus10039036.g,
Lus10039045.g, Lus10039061.g, Lus10039064.g, Lus10039065.g, Lus10039076.g, Lus10039080.g, Lus10039081.g, Lus10039083.g, Lus10039091.g, Lus10039094.g, Lus10039103.g, Lus10039108.g, Lus10039110.g, Lus10039111.g, Lus10039112.g, Lus10039120.g, Lus10039122.g, Lus10039129.g, Lus10039131.g, Lus10039143.g, Lus10039152.g, Lus10039156.g, Lus10039162.g, Lus10039173.g, Lus10039174.g,
Lus10039178.g, Lus10039182.g, Lus10039195.g, Lus10039203.g, Lus10039205.g, Lus10039223.g, Lus10039224.g, Lus10039234.g, Lus10039235.g, Lus10039242.g, Lus10039247.g, Lus10039248.g, Lus10039251.g, Lus10039252.g, Lus10039255.g, Lus10039256.g, Lus10039263.g, Lus10039271.g, Lus10039275.g, Lus10039277.g, Lus10039278.g, Lus10039287.g, Lus10039290.g, Lus10039294.g, Lus10039295.g,
Lus10039298.g, Lus10039300.g, Lus10039302.g, Lus10039311.g, Lus10039312.g, Lus10039318.g, Lus10039319.g, Lus10039334.g, Lus10039340.g, Lus10039349.g, Lus10039356.g, Lus10039404.g, Lus10039415.g, Lus10039416.g, Lus10039440.g, Lus10039445.g, Lus10039457.g, Lus10039465.g, Lus10039471.g, Lus10039473.g, Lus10039475.g, Lus10039486.g, Lus10039500.g, Lus10039501.g, Lus10039518.g,
Lus10039521.g, Lus10039527.g, Lus10039537.g, Lus10039546.g, Lus10039550.g, Lus10039556.g, Lus10039561.g, Lus10039570.g, Lus10039587.g, Lus10039599.g, Lus10039614.g, Lus10039615.g, Lus10039618.g, Lus10039621.g, Lus10039625.g, Lus10039628.g, Lus10039631.g, Lus10039665.g, Lus10039667.g, Lus10039670.g, Lus10039675.g, Lus10039683.g, Lus10039689.g, Lus10039693.g, Lus10039698.g,
Lus10039701.g, Lus10039703.g, Lus10039719.g, Lus10039720.g, Lus10039721.g, Lus10039745.g, Lus10039746.g, Lus10039752.g, Lus10039755.g, Lus10039759.g, Lus10039770.g, Lus10039774.g, Lus10039775.g, Lus10039781.g, Lus10039791.g, Lus10039793.g, Lus10039796.g, Lus10039800.g, Lus10039805.g, Lus10039812.g, Lus10039815.g, Lus10039818.g, Lus10039823.g, Lus10039824.g, Lus10039834.g,
Lus10039840.g, Lus10039843.g, Lus10039850.g, Lus10039857.g, Lus10039861.g, Lus10039872.g, Lus10039875.g, Lus10039878.g, Lus10039883.g, Lus10039884.g, Lus10039893.g, Lus10039900.g, Lus10039903.g, Lus10039916.g, Lus10039929.g, Lus10039962.g, Lus10039963.g, Lus10039966.g, Lus10039978.g, Lus10039985.g, Lus10040005.g, Lus10040006.g, Lus10040007.g, Lus10040011.g, Lus10040015.g,
Lus10040025.g, Lus10040038.g, Lus10040049.g, Lus10040071.g, Lus10040077.g, Lus10040082.g, Lus10040089.g, Lus10040098.g, Lus10040110.g, Lus10040123.g, Lus10040128.g, Lus10040135.g, Lus10040140.g, Lus10040141.g, Lus10040142.g, Lus10040147.g, Lus10040152.g, Lus10040161.g, Lus10040162.g, Lus10040176.g, Lus10040182.g, Lus10040183.g, Lus10040191.g, Lus10040193.g, Lus10040197.g,
Lus10040198.g, Lus10040203.g, Lus10040205.g, Lus10040206.g, Lus10040218.g, Lus10040219.g, Lus10040222.g, Lus10040224.g, Lus10040230.g, Lus10040232.g, Lus10040234.g, Lus10040238.g, Lus10040239.g, Lus10040267.g, Lus10040272.g, Lus10040275.g, Lus10040279.g, Lus10040293.g, Lus10040294.g, Lus10040300.g, Lus10040315.g, Lus10040337.g, Lus10040339.g, Lus10040343.g, Lus10040344.g,
Lus10040361.g, Lus10040369.g, Lus10040370.g, Lus10040371.g, Lus10040388.g, Lus10040390.g, Lus10040399.g, Lus10040407.g, Lus10040412.g, Lus10040418.g, Lus10040422.g, Lus10040423.g, Lus10040425.g, Lus10040434.g, Lus10040436.g, Lus10040445.g, Lus10040447.g, Lus10040448.g, Lus10040449.g, Lus10040450.g, Lus10040458.g, Lus10040460.g, Lus10040461.g, Lus10040468.g, Lus10040470.g,
Lus10040471.g, Lus10040476.g, Lus10040484.g, Lus10040493.g, Lus10040495.g, Lus10040498.g, Lus10040525.g, Lus10040539.g, Lus10040548.g, Lus10040566.g, Lus10040587.g, Lus10040600.g, Lus10040610.g, Lus10040612.g, Lus10040615.g, Lus10040627.g, Lus10040629.g, Lus10040634.g, Lus10040635.g, Lus10040638.g, Lus10040650.g, Lus10040653.g, Lus10040659.g, Lus10040662.g, Lus10040663.g,
Lus10040668.g, Lus10040669.g, Lus10040678.g, Lus10040684.g, Lus10040697.g, Lus10040700.g, Lus10040711.g, Lus10040726.g, Lus10040748.g, Lus10040753.g, Lus10040757.g, Lus10040760.g, Lus10040768.g, Lus10040780.g, Lus10040782.g, Lus10040783.g, Lus10040792.g, Lus10040797.g, Lus10040798.g, Lus10040799.g, Lus10040800.g, Lus10040801.g, Lus10040804.g, Lus10040821.g, Lus10040823.g,
Lus10040834.g, Lus10040838.g, Lus10040843.g, Lus10040847.g, Lus10040848.g, Lus10040853.g, Lus10040857.g, Lus10040870.g, Lus10040871.g, Lus10040872.g, Lus10040880.g, Lus10040889.g, Lus10040895.g, Lus10040898.g, Lus10040900.g, Lus10040902.g, Lus10040916.g, Lus10040924.g, Lus10040928.g, Lus10040939.g, Lus10040941.g, Lus10040944.g, Lus10040960.g, Lus10040970.g, Lus10040978.g,
Lus10040985.g, Lus10041002.g, Lus10041005.g, Lus10041007.g, Lus10041011.g, Lus10041014.g, Lus10041022.g, Lus10041029.g, Lus10041031.g, Lus10041037.g, Lus10041039.g, Lus10041048.g, Lus10041049.g, Lus10041052.g, Lus10041062.g, Lus10041064.g, Lus10041066.g, Lus10041070.g, Lus10041071.g, Lus10041077.g, Lus10041079.g, Lus10041099.g, Lus10041100.g, Lus10041108.g, Lus10041138.g,
Lus10041139.g, Lus10041148.g, Lus10041167.g, Lus10041172.g, Lus10041174.g, Lus10041186.g, Lus10041191.g, Lus10041206.g, Lus10041210.g, Lus10041214.g, Lus10041245.g, Lus10041256.g, Lus10041258.g, Lus10041267.g, Lus10041274.g, Lus10041277.g, Lus10041287.g, Lus10041294.g, Lus10041306.g, Lus10041308.g, Lus10041311.g, Lus10041312.g, Lus10041328.g, Lus10041336.g, Lus10041366.g,
Lus10041371.g, Lus10041377.g, Lus10041383.g, Lus10041384.g, Lus10041386.g, Lus10041387.g, Lus10041388.g, Lus10041393.g, Lus10041405.g, Lus10041407.g, Lus10041410.g, Lus10041413.g, Lus10041419.g, Lus10041433.g, Lus10041440.g, Lus10041451.g, Lus10041456.g, Lus10041459.g, Lus10041462.g, Lus10041464.g, Lus10041467.g, Lus10041483.g, Lus10041493.g, Lus10041500.g, Lus10041511.g,
Lus10041514.g, Lus10041523.g, Lus10041529.g, Lus10041533.g, Lus10041543.g, Lus10041556.g, Lus10041562.g, Lus10041573.g, Lus10041585.g, Lus10041591.g, Lus10041601.g, Lus10041612.g, Lus10041614.g, Lus10041622.g, Lus10041623.g, Lus10041637.g, Lus10041644.g, Lus10041650.g, Lus10041657.g, Lus10041659.g, Lus10041660.g, Lus10041662.g, Lus10041672.g, Lus10041673.g, Lus10041674.g,
Lus10041680.g, Lus10041703.g, Lus10041719.g, Lus10041722.g, Lus10041725.g, Lus10041743.g, Lus10041746.g, Lus10041749.g, Lus10041750.g, Lus10041751.g, Lus10041762.g, Lus10041766.g, Lus10041775.g, Lus10041780.g, Lus10041805.g, Lus10041811.g, Lus10041813.g, Lus10041832.g, Lus10041836.g, Lus10041846.g, Lus10041862.g, Lus10041870.g, Lus10041896.g, Lus10041897.g, Lus10041901.g,
Lus10041914.g, Lus10041915.g, Lus10041916.g, Lus10041928.g, Lus10041930.g, Lus10041933.g, Lus10041939.g, Lus10041946.g, Lus10041950.g, Lus10041954.g, Lus10041968.g, Lus10041974.g, Lus10041977.g, Lus10041981.g, Lus10041984.g, Lus10041985.g, Lus10041987.g, Lus10041994.g, Lus10041995.g, Lus10042003.g, Lus10042004.g, Lus10042009.g, Lus10042019.g, Lus10042020.g, Lus10042030.g,
Lus10042031.g, Lus10042037.g, Lus10042039.g, Lus10042042.g, Lus10042043.g, Lus10042058.g, Lus10042065.g, Lus10042066.g, Lus10042067.g, Lus10042069.g, Lus10042071.g, Lus10042082.g, Lus10042092.g, Lus10042099.g, Lus10042102.g, Lus10042110.g, Lus10042111.g, Lus10042112.g, Lus10042115.g, Lus10042127.g, Lus10042147.g, Lus10042151.g, Lus10042154.g, Lus10042161.g, Lus10042175.g,
Lus10042177.g, Lus10042180.g, Lus10042187.g, Lus10042189.g, Lus10042195.g, Lus10042199.g, Lus10042214.g, Lus10042231.g, Lus10042232.g, Lus10042245.g, Lus10042246.g, Lus10042247.g, Lus10042253.g, Lus10042254.g, Lus10042261.g, Lus10042263.g, Lus10042264.g, Lus10042268.g, Lus10042273.g, Lus10042286.g, Lus10042287.g, Lus10042290.g, Lus10042301.g, Lus10042318.g, Lus10042322.g,
Lus10042339.g, Lus10042340.g, Lus10042354.g, Lus10042358.g, Lus10042359.g, Lus10042367.g, Lus10042410.g, Lus10042423.g, Lus10042428.g, Lus10042431.g, Lus10042436.g, Lus10042437.g, Lus10042447.g, Lus10042448.g, Lus10042473.g, Lus10042484.g, Lus10042485.g, Lus10042499.g, Lus10042502.g, Lus10042509.g, Lus10042511.g, Lus10042514.g, Lus10042525.g, Lus10042533.g, Lus10042536.g,
Lus10042546.g, Lus10042554.g, Lus10042556.g, Lus10042571.g, Lus10042572.g, Lus10042573.g, Lus10042574.g, Lus10042575.g, Lus10042589.g, Lus10042591.g, Lus10042604.g, Lus10042609.g, Lus10042614.g, Lus10042631.g, Lus10042645.g, Lus10042646.g, Lus10042664.g, Lus10042672.g, Lus10042679.g, Lus10042683.g, Lus10042688.g, Lus10042698.g, Lus10042702.g, Lus10042704.g, Lus10042707.g,
Lus10042713.g, Lus10042722.g, Lus10042728.g, Lus10042748.g, Lus10042754.g, Lus10042760.g, Lus10042768.g, Lus10042797.g, Lus10042810.g, Lus10042818.g, Lus10042821.g, Lus10042826.g, Lus10042833.g, Lus10042836.g, Lus10042839.g, Lus10042841.g, Lus10042846.g, Lus10042847.g, Lus10042849.g, Lus10042865.g, Lus10042870.g, Lus10042873.g, Lus10042879.g, Lus10042883.g, Lus10042902.g,
Lus10042907.g, Lus10042909.g, Lus10042937.g, Lus10042940.g, Lus10042951.g, Lus10042961.g, Lus10042964.g, Lus10042982.g, Lus10043003.g, Lus10043005.g, Lus10043008.g, Lus10043015.g, Lus10043020.g, Lus10043022.g, Lus10043024.g, Lus10043029.g, Lus10043040.g, Lus10043041.g, Lus10043047.g, Lus10043053.g, Lus10043066.g, Lus10043067.g, Lus10043070.g, Lus10043072.g, Lus10043096.g,
Lus10043100.g, Lus10043108.g, Lus10043113.g, Lus10043122.g, Lus10043126.g, Lus10043136.g, Lus10043139.g, Lus10043141.g, Lus10043142.g, Lus10043148.g, Lus10043150.g, Lus10043157.g, Lus10043160.g, Lus10043176.g, Lus10043182.g, Lus10043201.g, Lus10043205.g, Lus10043206.g, Lus10043210.g, Lus10043216.g, Lus10043222.g, Lus10043224.g, Lus10043230.g, Lus10043231.g, Lus10043237.g,
Lus10043238.g, Lus10043256.g, Lus10043269.g, Lus10043279.g, Lus10043280.g, Lus10043293.g, Lus10043294.g, Lus10043295.g, Lus10043300.g, Lus10043316.g, Lus10043317.g, Lus10043325.g, Lus10043336.g, Lus10043341.g, Lus10043342.g, Lus10043344.g, Lus10043357.g, Lus10043360.g, Lus10043365.g, Lus10043369.g, Lus10043378.g, Lus10043382.g, Lus10043395.g, Lus10043396.g, Lus10043402.g,
Lus10043405.g, Lus10043408.g, Lus10043415.g, Lus10043421.g, Lus10043427.g, Lus10043428.g, Lus10043429.g, Lus10043433.g, Lus10043434.g, Lus10043437.g, Lus10043438.g, Lus10043445.g, Lus10043446.g, Lus10043447.g, Lus10043458.g, Lus10043463.g, Lus10043468.g, Lus10043475.g, Lus10043479.g, Lus10043484.g
